Lysine biosynthesis in Kineobactrum salinum M2

Genome GCF_010669285.1 (Gammaproteobacteria); 11 of 12 orthologous groups present.

- MetL1, Aspartate kinase (COG0527; EC 2.7.2.4): G3T16_RS02940 (WP_163493756.1, 480 aa), G3T16_RS14770 (WP_197911685.1, 455 aa), G3T16_RS17805 (WP_163496395.1, 413 aa)
- Asd, Aspartate-semialdehyde dehydrogenase (COG0136; EC 1.2.1.11): G3T16_RS19590 (WP_163496701.1, 341 aa)
- DapA, 4-hydroxy-tetrahydrodipicolinate synthase (COG0329; EC 4.3.3.7): G3T16_RS00690 (WP_163493400.1, 315 aa), G3T16_RS16005 (WP_163496109.1, 290 aa)
- DapB, 4-hydroxy-tetrahydrodipicolinate reductase (COG0289; EC 1.17.1.8): G3T16_RS13570 (WP_163495716.1, 270 aa)
- DapD, Tetrahydrodipicolinate N-succinyltransferase (COG2171; EC 2.3.1.117): G3T16_RS16045 (WP_163496115.1, 339 aa)
- AbgB, N-acetyldiaminopimelate deacetylase (COG1473; EC 3.5.1.47): G3T16_RS02685 (WP_163493714.1, 445 aa), G3T16_RS03425 (WP_163493837.1, 439 aa), G3T16_RS13385 (WP_197911669.1, 477 aa)
- DapF, Diaminopimelate epimerase (COG0253; EC 5.1.1.7): G3T16_RS07435 (WP_163494500.1, 276 aa)
- LysA, Diaminopimelate decarboxylase (COG0019; EC 4.1.1.20): G3T16_RS04410 (WP_197911897.1, 423 aa), G3T16_RS07430 (WP_163494499.1, 416 aa)
- ARO8, 2-aminoadipate aminotransferase (COG1167; EC 2.6.1.39): G3T16_RS04760 (WP_163494052.1, 426 aa), G3T16_RS05070 (WP_163494102.1, 481 aa), G3T16_RS12385 (WP_197911658.1, 72 aa), G3T16_RS21600 (WP_163493781.1, 481 aa)
- LysX, LysW-2-aminoadipate ligase (COG0189; EC 6.3.2.43): G3T16_RS01320 (WP_197911833.1, 324 aa), G3T16_RS04210 (WP_163493962.1, 363 aa), G3T16_RS04220 (WP_163493964.1, 360 aa), G3T16_RS09020 (WP_163494798.1, 329 aa), G3T16_RS13415 (WP_232059073.1, 443 aa), G3T16_RS20695 (WP_163496873.1, 305 aa)
- Saccharopine reductase, EC 1.5.1.10 (COG1748): G3T16_RS19685 (WP_163496716.1, 406 aa)
Not found in this genome: Lys2b (COG3320)
